Organism: Danio rerio

Ligands in cell-cell communication lists:
c1qa: listed by ConnectomeDB2025; inferred from the human pair; PMID 9476117
fn1b: listed by ConnectomeDB2025; inferred from the human pair; PMID 17986615
igfbp7: listed by ConnectomeDB2025; inferred from the human pair; PMID 37333140
il17d: listed by ConnectomeDB2025; inferred from the human pair; PMID 33852831
mbl2: listed by ConnectomeDB2025; inferred from the human pair; PMID 9476117
mmrn2a: listed by ConnectomeDB2025; inferred from the human pair; PMID 28671670, 28912033

Receptor: cd248a